Organism: Kurthia zopfii NCTC404, genome GCF_900637935.1 (Bacilli); 1 of 11 orthologous groups of one pathway present.

- Gad, Gluconate dehydratase (COG4948; EC 4.2.1.39): EL223_RS05430 (WP_126342673.1, 369 aa)
Not found in this genome: Gdh (COG1063), Gld (COG2303), Gnl (COG3386), GntK (COG3265), GntF (COG1070), CutA (COG1529), CutB (COG1319), CutC (COG2080), GckA (COG2379), GarK (COG1929)

Pathway or system: Non-phosphorylated Entner-Doudoroff pathway.
